DTTP biosynthesis in Arenimonas malthae CC-JY-1

Class: Pyrimidine metabolism. Proteins placed by automatic annotation (unreviewed entries).

Member: thymidylate synthase (EC 2.1.1.45). Genes: thyA (N790_08505, A0A091BQA1)
  dUMP + (6R)-5,10-methylene-5,6,7,8-tetrahydrofolate = 7,8-dihydrofolate + dTMP [RHEA:12104]
